Organism: Paludibaculum fermentans P105, genome GCF_015277775.1 (Acidobacteriota); 1 of 7 orthologous groups of one pathway present.

- DotG, Type IVB secretion/DNA transfer system protein DotG/IcmE, contains pentapeptide repeats (COG1357): IRI77_RS01850 (WP_194450393.1, 394 aa), IRI77_RS03510 (WP_194450701.1, 152 aa), IRI77_RS06630 (WP_194451284.1, 309 aa), IRI77_RS23575 (WP_194447457.1, 221 aa)
Not found in this genome: DotC (COG6034), DotD (COG6035), DotE (COG6036), DotF (COG6037), DotH (COG6038), DotN (COG6039)

Pathway or system: Type IVB secretion/DNA transfer system.
